# Porphyrin metabolism - Parasalinivibrio latis
KEGG pathway plas00860
Organism: Parasalinivibrio latis (Prokaryotes > Bacteria > other Gammaproteobacteria > Parasalinivibrio)
The steps and any description are KEGG's general ones. This genome's genes are matched to them by orthology.
Only part of this genome's gene assignments is listed here.
Class: Metabolism > Metabolism of cofactors and vitamins

Porphyrins are a group of chemical compounds with the backbone ring structure consisting of four linked pyrrole units. Metal complexes of porphyrins, as well as those of corrinoids with the one-carbon shorter ring structure, play important biological roles. They include iron-containing heme, magnesium-containing chlorophyll, nickel-containing coenzyme F430 and cobalt-containing cobamide (such as vitamin B12 coenzyme) as shown in this map.

## Heme biosynthesis, plants and bacteria, glutamate => heme (module M00121, complete in this genome)
Step 1: L-Glutamate => L-Glutamyl-tRNA(Glu). tRNA(Glu) + L-Glutamate + ATP <=> L-Glutamyl-tRNA(Glu) + Diphosphate + AMP (R05578, EC 6.1.1.17). Catalysed by glutamyl-tRNA synthetase: gltX (NF212_13290).
Step 2: L-Glutamyl-tRNA(Glu) => (S)-4-Amino-5-oxopentanoate. L-Glutamyl-tRNA(Glu) + NADPH + H+ <=> (S)-4-Amino-5-oxopentanoate + tRNA(Glu) + NADP+ (R04109, EC 1.2.1.70). Catalysed by glutamyl-tRNA reductase: hemA (NF212_04810).
Step 3: (S)-4-Amino-5-oxopentanoate => 5-Aminolevulinate. 5-Aminolevulinate <=> (S)-4-Amino-5-oxopentanoate (R02272, EC 5.4.3.8). Catalysed by glutamate-1-semialdehyde 2,1-aminomutase: hemL (NF212_14615).
Step 4: 5-Aminolevulinate => Porphobilinogen. 2 5-Aminolevulinate <=> Porphobilinogen + 2 H2O (R00036, EC 4.2.1.24). Catalysed by porphobilinogen synthase: hemB (NF212_16765).
Step 5: Porphobilinogen => Hydroxymethylbilane. 4 Porphobilinogen + H2O <=> Hydroxymethylbilane + 4 Ammonia (R00084, EC 2.5.1.61). Catalysed by hydroxymethylbilane synthase: hemC (NF212_16730).
Step 6: Hydroxymethylbilane => Uroporphyrinogen III. Reaction R03165.
Step 7: Uroporphyrinogen III => Coproporphyrinogen III. Uroporphyrinogen III <=> Coproporphyrinogen III + 4 CO2 (R03197, EC 4.1.1.37). Catalysed by uroporphyrinogen decarboxylase: hemE (NF212_16030).
Step 8: Coproporphyrinogen III => Protoporphyrinogen IX. Coproporphyrinogen III + Oxygen <=> Protoporphyrinogen IX + 2 CO2 + 2 H2O (R03220, EC 1.3.3.3). Catalysed by coproporphyrinogen III oxidase: hemF (NF212_16920). Alternatively: Coproporphyrinogen III + 2 S-Adenosyl-L-methionine <=> Protoporphyrinogen IX + 2 CO2 + 2 L-Methionine + 2 5'-Deoxyadenosine (R06895, EC 1.3.98.3). Catalysed by oxygen-independent coproporphyrinogen III oxidase: hemN (NF212_16590).
Step 9: Protoporphyrinogen IX => Protoporphyrin. Protoporphyrinogen IX + 3 Quinone <=> Protoporphyrin + 3 Hydroquinone (R09489, EC 1.3.5.3). Catalysed by menaquinone-dependent protoporphyrinogen oxidase: hemG (NF212_00085).
Step 10: Protoporphyrin => Heme. Protoporphyrin + Fe2+ <=> Heme + 2 H+ (R00310, EC 4.98.1.1). Catalysed by protoporphyrin/coproporphyrin ferrochelatase: hemH (NF212_12130).

## Cobalamin biosynthesis, cobyrinate a,c-diamide => cobalamin (module M00122, complete in this genome)
Step 1: Cob(II)yrinate a,c diamide => Adenosyl cobyrinate a,c diamide. 2 ATP + 2 Cob(II)yrinate a,c diamide + [Reduced NADPH---hemoprotein reductase] <=> 2 Triphosphate + 2 Adenosyl cobyrinate a,c diamide + [Oxidized NADPH---hemoprotein reductase] (R12184, EC 2.5.1.17). Catalysed by cob(I)alamin adenosyltransferase: cobO (NF212_06050).
Step 2: Adenosyl cobyrinate a,c diamide => Adenosyl cobyrinate hexaamide. Reaction R05225.
Step 3: Adenosyl cobyrinate hexaamide => Adenosyl cobinamide. Reaction R07302.
Step 4: Adenosyl cobinamide => Adenosyl cobinamide phosphate. Adenosyl cobinamide + ATP <=> Adenosyl cobinamide phosphate + ADP (R05221, EC 2.7.1.156). Catalysed by adenosylcobinamide kinase / adenosylcobinamide-phosphate guanylyltransferase: cobU (NF212_24000). Alternatively: Adenosyl cobinamide + GTP <=> Adenosyl cobinamide phosphate + GDP (R06558, EC 2.7.1.156). Catalysed by adenosylcobinamide kinase / adenosylcobinamide-phosphate guanylyltransferase: cobU.
Step 5: Adenosyl cobinamide phosphate => Adenosine-GDP-cobinamide. Adenosyl cobinamide phosphate + GTP <=> Adenosine-GDP-cobinamide + Diphosphate (R05222, EC 2.7.7.62). Catalysed by adenosylcobinamide kinase / adenosylcobinamide-phosphate guanylyltransferase: cobU.
Step 6: New starting compound: Dimethylbenzimidazole => N1-(5-Phospho-alpha-D-ribosyl)-5,6-dimethylbenzimidazole. Nicotinate D-ribonucleotide + Dimethylbenzimidazole <=> Nicotinate + N1-(5-Phospho-alpha-D-ribosyl)-5,6-dimethylbenzimidazole + H+ (R04148, EC 2.4.2.21). Catalysed by nicotinate-nucleotide--dimethylbenzimidazole phosphoribosyltransferase: cobT (NF212_06060).
Step 7: N1-(5-Phospho-alpha-D-ribosyl)-5,6-dimethylbenzimidazole => alpha-Ribazole. Reaction R04594.
Step 8: Adenosine-GDP-cobinamide + alpha-Ribazole => Cobamide coenzyme. Reaction R05223.

## Siroheme biosynthesis, glutamyl-tRNA => siroheme (module M00846, partly present)
Step 1: L-Glutamyl-tRNA(Glu) => (S)-4-Amino-5-oxopentanoate. Reaction R04109 (hemA), as in step 2 of module M00121.
Step 2: (S)-4-Amino-5-oxopentanoate => 5-Aminolevulinate. Reaction R02272 (hemL), as in step 3 of module M00121.
Step 3: 5-Aminolevulinate => Porphobilinogen. Reaction R00036 (hemB), as in step 4 of module M00121.
Step 4: Porphobilinogen => Hydroxymethylbilane. Reaction R00084 (hemC), as in step 5 of module M00121.
Step 5: Hydroxymethylbilane => Uroporphyrinogen III. Reaction R03165.
Step 6: Uroporphyrinogen III => Precorrin 2. 2 S-Adenosyl-L-methionine + Uroporphyrinogen III <=> 2 S-Adenosyl-L-homocysteine + Precorrin 2 (R03194, EC 2.1.1.107). Catalysed by uroporphyrin-III C-methyltransferase / precorrin-2 dehydrogenase / sirohydrochlorin ferrochelatase: cysG (NF212_15410); uroporphyrin-III C-methyltransferase: hemX (NF212_16740).
Step 7: Precorrin 2 => Sirohydrochlorin. Precorrin 2 + NAD+ <=> Sirohydrochlorin + NADH + H+ (R03947, EC 1.3.1.76). Catalysed by uroporphyrin-III C-methyltransferase / precorrin-2 dehydrogenase / sirohydrochlorin ferrochelatase: cysG.
Step 8: Sirohydrochlorin => Siroheme. Siroheme + 2 H+ <=> Fe2+ + Sirohydrochlorin (R02864, EC 4.99.1.4). Catalysed by uroporphyrin-III C-methyltransferase / precorrin-2 dehydrogenase / sirohydrochlorin ferrochelatase: cysG.

## Further reactions
Coproporphyrin III => Fe-coproporphyrin III. Fe-coproporphyrin III + 2 H+ <=> Coproporphyrin III + Fe2+ (R11329, EC 4.99.1.9). Catalysed by protoporphyrin/coproporphyrin ferrochelatase: hemH.
Cob(I)yrinate a,c diamide => Adenosyl cobyrinate a,c diamide. Cob(I)yrinate a,c diamide + ATP <=> Adenosyl cobyrinate a,c diamide + Triphosphate (R05220, EC 2.5.1.17). Catalysed by cob(I)alamin adenosyltransferase: cobO.
Uroporphyrinogen I => Coproporphyrinogen I. Uroporphyrinogen I <=> Coproporphyrinogen I + 4 CO2 (R04972, EC 4.1.1.37). Catalysed by uroporphyrinogen decarboxylase: hemE.
Fe2+ => Fe3+. Oxygen + 4 Fe2+ + 4 H+ <=> 4 Fe3+ + 2 H2O (R00078, EC 1.16.3.1). Catalysed by bacterioferritin: bfr (NF212_19170), bfr (NF212_19175).
Heme => Heme O. Heme + H2O + trans,trans-Farnesyl diphosphate <=> Heme O + Diphosphate (R07411, EC 2.5.1.141). Catalysed by heme o synthase: cyoE (NF212_00470).
Cob(I)alamin => Cobamide coenzyme. ATP + Cob(I)alamin <=> Triphosphate + Cobamide coenzyme (R01492, EC 2.5.1.17). Catalysed by cob(I)alamin adenosyltransferase: cobO.
Cobinamide => Adenosyl cobinamide. ATP + Cobinamide <=> Triphosphate + Adenosyl cobinamide (R07268, EC 2.5.1.17). Catalysed by cob(I)alamin adenosyltransferase: cobO.

## Modules complete in this genome
Heme biosynthesis, plants and bacteria, glutamate => heme (M00121)
Cobalamin biosynthesis, cobyrinate a,c-diamide => cobalamin (M00122)
